Organism: Hansenula ciferrii. Proteins placed by automatic annotation (unreviewed entries).

Sub-pathway: L-homoserine from L-aspartate
Step 2 of 3: aspartate-semialdehyde dehydrogenase (EC 1.2.1.11). Genes: BN7_6084 (K0KTJ6)
  L-aspartate 4-semialdehyde + phosphate + NADP(+) = 4-phospho-L-aspartate + NADPH + H(+) [RHEA:24284]
Step 3 of 3: homoserine dehydrogenase (EC 1.1.1.3). Genes: BN7_4172 (K0KTK1)
  L-homoserine + NADP(+) = L-aspartate 4-semialdehyde + NADPH + H(+) [RHEA:15761]

Not placed at a step:
Other members. Genes: BN7_4769 (K0KVM1)

Pathway: L-methionine biosynthesis via de novo pathway (amino-acid biosynthesis) in Hansenula ciferrii.
